Pathway: Fatty acid biosynthesis - Candidatus Electronema aureum
KEGG pathway eaq00061
Organism: Candidatus Electronema aureum (Prokaryotes > Bacteria > Thermodesulfobacteriota > Electronema)
Projected from a reference pathway through KEGG orthologs, so not all of it need apply to this organism.
Only part of this genome's gene assignments is listed here.
Class: Metabolism > Lipid metabolism

Reactions
- But-2-enoyl-[acyl-carrier protein] <=> Butyryl-[acp]. Butyryl-[acp] + NADP+ <=> But-2-enoyl-[acyl-carrier protein] + NADPH + H+ (R04430, EC 1.3.1.104). Catalysed by enoyl-[acyl-carrier protein] reductase III: fabL (LDFHOB_13215).
- trans-Hex-2-enoyl-[acp] <=> Hexanoyl-[acp]. Hexanoyl-[acp] + NADP+ <=> trans-Hex-2-enoyl-[acp] + NADPH + H+ (R04956, EC 1.3.1.104). Catalysed by enoyl-[acyl-carrier protein] reductase III: fabL.
- trans-Oct-2-enoyl-[acp] <=> Octanoyl-[acp]. Octanoyl-[acp] + NADP+ <=> trans-Oct-2-enoyl-[acp] + NADPH + H+ (R04959, EC 1.3.1.104). Catalysed by enoyl-[acyl-carrier protein] reductase III: fabL.
- trans-Dec-2-enoyl-[acp] <=> Decanoyl-[acp]. Decanoyl-[acp] + NADP+ <=> trans-Dec-2-enoyl-[acp] + NADPH + H+ (R04962, EC 1.3.1.104). Catalysed by enoyl-[acyl-carrier protein] reductase III: fabL.
- trans-Dodec-2-enoyl-[acp] <=> Dodecanoyl-[acyl-carrier protein]. Dodecanoyl-[acyl-carrier protein] + NADP+ <=> trans-Dodec-2-enoyl-[acp] + NADPH + H+ (R04725, EC 1.3.1.104). Catalysed by enoyl-[acyl-carrier protein] reductase III: fabL.
- trans-Tetradec-2-enoyl-[acp] <=> Tetradecanoyl-[acp]. Tetradecanoyl-[acp] + NADP+ <=> trans-Tetradec-2-enoyl-[acp] + NADPH + H+ (R04967, EC 1.3.1.104). Catalysed by enoyl-[acyl-carrier protein] reductase III: fabL.
- trans-Hexadec-2-enoyl-[acp] <=> Hexadecanoyl-[acp]. Hexadecanoyl-[acp] + NADP+ <=> trans-Hexadec-2-enoyl-[acp] + NADPH + H+ (R04970, EC 1.3.1.104). Catalysed by enoyl-[acyl-carrier protein] reductase III: fabL.
- Malonyl-CoA => Malonyl-[acyl-carrier protein]. Malonyl-CoA + Acyl-carrier protein <=> CoA + Malonyl-[acyl-carrier protein] (R01626, EC 2.3.1.39). Catalysed by [acyl-carrier-protein] S-malonyltransferase: fabD (LDFHOB_01280).
- Acetyl-CoA + Malonyl-[acyl-carrier protein] => Acetoacetyl-[acp]. Acetyl-CoA + Malonyl-[acyl-carrier protein] <=> Acetoacetyl-[acp] + CoA + CO2 (R10707, EC 2.3.1.180). Catalysed by 3-oxoacyl-[acyl-carrier-protein] synthase III: LDFHOB_13880.
- trans-2,3-Dehydroacyl-[acyl-carrier protein] <=> Acyl-[acyl-carrier protein]. Acyl-[acyl-carrier protein] + NADP+ <=> trans-2,3-Dehydroacyl-[acyl-carrier protein] + NADPH + H+ (R01404, EC 1.3.1.104). Catalysed by enoyl-[acyl-carrier protein] reductase III: fabL.

Modules complete in this genome
- Fatty acid biosynthesis, elongation (M00083)
